Clusters of the STRING functional association network
Organism: Caldicellulosiruptor bescii DSM 6725
Each line gives the genes, then the name.

ATHE_RS03610, ATHE_RS03620, ATHE_RS03625, Athe_1431, ATHE_RS07145, ATHE_RS07150, ATHE_RS11720 -> Mixed, incl. Membrane transport protein, and L,D-transpeptidase catalytic domain
istA, istB, ATHE_RS14880, ATHE_RS01255, ATHE_RS03695, ATHE_RS03700, ATHE_RS03705, ATHE_RS03710, ATHE_RS03720, ATHE_RS03730, ATHE_RS03745, ATHE_RS03750, hslO, ATHE_RS11540, ATHE_RS11555, ATHE_RS15065, ATHE_RS15070, ATHE_RS11590 -> Mixed, incl. Primosome complex, and DNA integration
istA, istB, ATHE_RS14880, ATHE_RS01255, ATHE_RS11540, ATHE_RS11555, ATHE_RS15065, ATHE_RS15070, ATHE_RS11590 -> Mixed, incl. DNA replication protein DnaC/insertion sequence putative ATP-binding protein, and DNA integration
istA, istB, ATHE_RS11540, ATHE_RS11555 -> Mixed, incl. DNA replication protein DnaC/insertion sequence putative ATP-binding protein, and DDE transposase retroviral integrase sub-family
istA, istB -> DNA replication protein DnaC/insertion sequence putative ATP-binding protein, and Integrase, catalytic core
ATHE_RS00930, rsmA, ATHE_RS02645, ispF, dxs, ispH, ispD, ispE, ATHE_RS09035, ATHE_RS09040, ATHE_RS09045, ftsX, ftsE, ATHE_RS09060, ATHE_RS09070, ATHE_RS09085, ispG, ATHE_RS09095, dxr, ATHE_RS09105, ATHE_RS09110, frr, pyrH, Athe_1817, ATHE_RS09145, ATHE_RS09150, ATHE_RS09155, ATHE_RS09160 -> Mixed, incl. Isoprenoid metabolic process, and PDZ domain
ispF, dxs, ispH, ispD, ispE, ATHE_RS09070, ATHE_RS09085, ispG, ATHE_RS09095, dxr, ATHE_RS09105, ATHE_RS09110, frr, pyrH, Athe_1817, ATHE_RS09145, ATHE_RS09150, ATHE_RS09155, ATHE_RS09160 -> Mixed, incl. Isoprenoid metabolic process, and CTP metabolic process
ispF, dxs, ispH, ispD, ispE, ATHE_RS09070, ATHE_RS09085, ispG, ATHE_RS09095, dxr, ATHE_RS09105, ATHE_RS09110, frr, pyrH -> Isoprenoid metabolic process, and CTP metabolic process
ATHE_RS03720, ATHE_RS03730, ATHE_RS03745, ATHE_RS03750, hslO -> Mixed, incl. Cold shock protein domain, and PDZ domain 6
Athe_0918, ATHE_RS14990, ATHE_RS04615, ATHE_RS04620, ATHE_RS04625, ATHE_RS04630, ATHE_RS04635, ATHE_RS04640, ATHE_RS04645, Athe_1351, ATHE_RS06750, ATHE_RS06755, ATHE_RS06760, ATHE_RS06765, ATHE_RS06775, ATHE_RS06780, ATHE_RS09380, ATHE_RS12915 -> Mixed, incl. Protein import, and Lytic endotransglycosylase activity
Athe_0918, ATHE_RS14990, ATHE_RS04615, ATHE_RS04620, ATHE_RS04625, ATHE_RS04630, ATHE_RS04635, ATHE_RS04640, ATHE_RS04645, ATHE_RS06755, ATHE_RS09380, ATHE_RS12915 -> Mixed, incl. Protein import, and Lytic endotransglycosylase activity
ispF, dxs, ispD, ispE, dxr -> Isoprene biosynthesis
ATHE_RS04625, ATHE_RS04630, ATHE_RS04635, ATHE_RS04640, ATHE_RS04645 -> Lytic endotransglycosylase activity, and Protein import
Athe_1351, ATHE_RS06750, ATHE_RS06760, ATHE_RS06765, ATHE_RS06775, ATHE_RS06780 -> Mixed, incl. Penicillin binding, and Protein import
ATHE_RS00530, ATHE_RS00535, ATHE_RS00540, ATHE_RS00545, ATHE_RS00550, ATHE_RS00555, Athe_0114, Athe_0115, ATHE_RS00570, ATHE_RS00575, ATHE_RS00580, ATHE_RS00585, Athe_1572, macB, ATHE_RS07900, ATHE_RS07905, ATHE_RS07910, ATHE_RS07915, ATHE_RS07920, ATHE_RS07925, ATHE_RS15140, ATHE_RS07930, ATHE_RS07935, ATHE_RS07940, ATHE_RS07945, ATHE_RS11565, ATHE_RS11570, ATHE_RS11575, ATHE_RS11580, ATHE_RS13050, macB-2, ATHE_RS13060, ATHE_RS13185, ATHE_RS13190, ATHE_RS13195 -> Mixed, incl. FtsX-like permease family, and MacB, ATP-binding domain
ATHE_RS00530, ATHE_RS00535, ATHE_RS00540, ATHE_RS00545, ATHE_RS00550, ATHE_RS00555, Athe_0114, Athe_0115, ATHE_RS00570, ATHE_RS00575, ATHE_RS00580, ATHE_RS00585, macB, ATHE_RS07900, ATHE_RS07905, ATHE_RS07930, ATHE_RS07935, ATHE_RS07940, ATHE_RS07945, ATHE_RS11565, ATHE_RS11570, ATHE_RS11575, ATHE_RS11580, ATHE_RS13050, macB-2, ATHE_RS13060, ATHE_RS13185, ATHE_RS13190, ATHE_RS13195 -> Mixed, incl. FtsX-like permease family, and MacB, ATP-binding domain
macB, ATHE_RS07900, ATHE_RS07905, ATHE_RS11565, ATHE_RS11570, ATHE_RS11575, ATHE_RS11580, ATHE_RS13050, macB-2, ATHE_RS13060, ATHE_RS13185, ATHE_RS13190, ATHE_RS13195 -> MacB-like periplasmic core domain, and HlyD family secretion protein
macB, ATHE_RS07900, ATHE_RS07905, ATHE_RS13050, macB-2, ATHE_RS13060 -> Cell inner membrane, and MacB-like periplasmic core domain
ATHE_RS00530, ATHE_RS00535, ATHE_RS00540, ATHE_RS00545, ATHE_RS00550, ATHE_RS00555, Athe_0114, Athe_0115, ATHE_RS00570, ATHE_RS00575, ATHE_RS00580, ATHE_RS00585 -> Mixed, incl. Sodium ion transmembrane transport, and Yip1 domain
ATHE_RS00550, ATHE_RS00555, Athe_0114, Athe_0115, ATHE_RS00570, ATHE_RS00575, ATHE_RS00580 -> Mixed, incl. Sodium ion transmembrane transport, and Transcription regulator HTH, GntR
ATHE_RS07910, ATHE_RS07915, ATHE_RS07920, ATHE_RS07925, ATHE_RS15140 -> Mixed, incl. CAAX-box protein processing, and 4Fe4S-binding SPASM domain
ATHE_RS01230, ATHE_RS01235, ATHE_RS01590, ATHE_RS01595, ATHE_RS04485, ATHE_RS04495, ATHE_RS04500, ATHE_RS04505, ATHE_RS05535, ATHE_RS05540, ATHE_RS14100, ATHE_RS05550, ATHE_RS05555, ATHE_RS14770, ATHE_RS05565, ATHE_RS06980, ATHE_RS07545, Athe_1513, ATHE_RS07550, ATHE_RS07555, ATHE_RS07560, ATHE_RS07625, ATHE_RS07630, ATHE_RS07635, ATHE_RS13225, ATHE_RS13230, ATHE_RS13235, ATHE_RS13240, ATHE_RS13335, ATHE_RS13340 -> Mixed, incl. Type 1 protein exporter, and Membrane fusion protein, biotin-lipoyl like domain
ATHE_RS01230, ATHE_RS01235, ATHE_RS01590, ATHE_RS01595, ATHE_RS04485, ATHE_RS04495, ATHE_RS04500, ATHE_RS04505, ATHE_RS05535, ATHE_RS05540, ATHE_RS14100, ATHE_RS05550, ATHE_RS05555, ATHE_RS14770, ATHE_RS05565, ATHE_RS06980, ATHE_RS07625, ATHE_RS07630, ATHE_RS07635, ATHE_RS13225, ATHE_RS13230, ATHE_RS13235, ATHE_RS13240 -> Mixed, incl. Type 1 protein exporter, and Membrane fusion protein, biotin-lipoyl like domain
ATHE_RS01230, ATHE_RS01235, ATHE_RS01590, ATHE_RS01595, ATHE_RS04485, ATHE_RS04495, ATHE_RS04500, ATHE_RS04505, ATHE_RS06980, ATHE_RS07625, ATHE_RS07630, ATHE_RS07635 -> Type 1 protein exporter, and Membrane fusion protein, biotin-lipoyl like domain
ATHE_RS01230, ATHE_RS01235, ATHE_RS01590, ATHE_RS01595, ATHE_RS06980 -> Peptidase C39 family, and Membrane fusion protein, biotin-lipoyl like domain
ATHE_RS09095, ATHE_RS09105, ATHE_RS09110, frr, pyrH -> Mixed, incl. CTP metabolic process, and Cytidylyltransferase activity
ATHE_RS05540, ATHE_RS05550, ATHE_RS05555, ATHE_RS14770, ATHE_RS05565 -> Mixed, incl. Peptidase C39 family, and Six-hairpin glycosidase-like superfamily
ATHE_RS07545, Athe_1513, ATHE_RS07550, ATHE_RS07555, ATHE_RS07560 -> Mixed, incl. ABC-2 family transporter protein, and DNA-binding HTH domain, TetR-type
ATHE_RS03050, ATHE_RS03055, ATHE_RS04520, ATHE_RS04525, Athe_0901, ATHE_RS04740, ATHE_RS04745, ATHE_RS04750, ATHE_RS04755, Athe_0951 -> Mixed, incl. Iron-sulpphur binding domain in DNA-(apurinic or apyrimidinic site) lyase (subfamily of ENDO3), and Peptidoglycan-based cell wall
ATHE_RS04740, ATHE_RS04745, ATHE_RS04750, ATHE_RS04755, Athe_0951 -> Mixed, incl. Peptidoglycan-based cell wall, and ABC transporter-like, conserved site
ATHE_RS03050, ATHE_RS03055, ATHE_RS04520, ATHE_RS04525, Athe_0901 -> Mixed, incl. Iron-sulpphur binding domain in DNA-(apurinic or apyrimidinic site) lyase (subfamily of ENDO3), and ABC transporter-like, ATP-binding domain
ATHE_RS00120, ATHE_RS14050, ATHE_RS04570, ATHE_RS04575, ATHE_RS04580, ATHE_RS04585, ATHE_RS08825, ATHE_RS08830, ATHE_RS09845, ATHE_RS09850, ATHE_RS09855, ATHE_RS09860, ATHE_RS09865, ATHE_RS09870, ATHE_RS09875, ATHE_RS09880, ATHE_RS09885 -> Mixed, incl. Bacteriocin metabolic process, and Coenzyme PQQ synthesis protein D (PqqD)
ATHE_RS09865, ATHE_RS09870, ATHE_RS09875, ATHE_RS09880, ATHE_RS09885 -> Bacteriocin metabolic process, and Coenzyme PQQ synthesis protein D (PqqD)
ATHE_RS04570, ATHE_RS04575, ATHE_RS04580, ATHE_RS04585, ATHE_RS08825, ATHE_RS08830 -> Mixed, incl. Coenzyme PQQ synthesis protein E-like, and Cobalamin-binding domain superfamily
ATHE_RS03355, ATHE_RS03360, Athe_0676, ATHE_RS03370, ATHE_RS03375 -> ABC transporter-like, conserved site, and Transmembrane
ATHE_RS00355, ATHE_RS00360, ATHE_RS00365, ATHE_RS07590, ATHE_RS07595, ATHE_RS07600, ATHE_RS09655, ATHE_RS09660, ATHE_RS11300, ATHE_RS11305, ATHE_RS11310, ATHE_RS11315, ATHE_RS11320, ATHE_RS11325, ATHE_RS11330 -> Mostly uncharacterized, incl. Lon protease, and Nitroreductase
ATHE_RS07590, ATHE_RS07595, ATHE_RS07600, ATHE_RS11300, ATHE_RS11305, ATHE_RS11310 -> Mixed, incl. Lon protease, and Nitroreductase
ATHE_RS09655, ATHE_RS09660, ATHE_RS11315, ATHE_RS11320, ATHE_RS11325, ATHE_RS11330 -> Mixed, incl. Uracil DNA N-glycosylase activity, and Protein of unknown function DUF421
Athe_1817, ATHE_RS09145, ATHE_RS09150, ATHE_RS09155, ATHE_RS09160 -> Mixed, incl. O-Antigen ligase, and Glycosyl transferases group 1
ATHE_RS01635, ATHE_RS01640, ATHE_RS07955, ATHE_RS07960, ATHE_RS07995, Athe_1597, ATHE_RS08005, ATHE_RS08010, ATHE_RS08015, ATHE_RS08020, ATHE_RS08025, ATHE_RS08030, ATHE_RS08035, ATHE_RS08040, ATHE_RS08045, ATHE_RS08050, ATHE_RS08055, ATHE_RS08060, ATHE_RS08065, ATHE_RS08070, ATHE_RS08075, ATHE_RS08295, ATHE_RS08300, ATHE_RS14105, ATHE_RS08310, ATHE_RS08315, Athe_1986, ATHE_RS09990, ATHE_RS09995, ATHE_RS10000, ATHE_RS10005, ATHE_RS10010, ATHE_RS10015, ATHE_RS10130, ATHE_RS10135, ATHE_RS12280, ATHE_RS12925, ATHE_RS12930 -> Mostly uncharacterized, incl. DNA alkylation, and Helicase
